Glycosylphosphatidylinositol-anchor biosynthesis in Prunus avium

Class: Glycolipid biosynthesis. Proteins placed by automatic annotation (unreviewed entries).

Other members. Genes: LOC110745575 (A0A6P5R927), LOC110747226 (A0A6P5RKA4), LOC110748903 (A0A6P5RPQ6), LOC110748601 (A0A6P5RR20), LOC110753292 (A0A6P5S2K7), LOC110755377 (A0A6P5S8V5), LOC110753805 (A0A6P5S9I5), LOC110756992 (A0A6P5SB90), LOC110754321 (A0A6P5SBZ4), LOC110757117 (A0A6P5SJE9), LOC110759000 (A0A6P5SR05), LOC110763024 (A0A6P5T2U7), LOC110764266 (A0A6P5T734), LOC110765051 (A0A6P5T9H2), LOC110770038 (A0A6P5TQM2), LOC110770290 (A0A6P5TSJ0)
